Pyrimidine catabolism in Lactobacillus rapi DSM 19907 JCM 15042
Subsystem of AGORA2 Lactobacillus rapi DSM 19907 JCM 15042, a genome-scale metabolic model of Lactobacillus rapi DSM 19907 JCM 15042, version 2.01. It holds 6 reactions and 4 genes.
Reactions are grouped by the subsystem they have in other AGORA2 strains.

1. Cytosine Deaminase, EC 3.5.4.1
   cytosine + H2O + H+ → Ammonium + uracil  (cytoplasm)
   Genes: FD12_RS07640

2. Pyrimidine-Nucleoside Phosphorylase (Uracil), EC 2.4.2.2, 2.4.2.3
   phosphate + Uridine ⇌ alpha-D-Ribose 1-phosphate + uracil  (cytoplasm)
   Genes: FD12_RS11000

3. pyrimidine nucleoside phosphorylase cytosine, EC 2.4.2.2
   cytosine + alpha-D-Ribose 1-phosphate ⇌ Cytidine + phosphate  (cytoplasm)
   Genes: FD12_RS11000

4. DCMP Deaminase, EC 3.5.4.12
   dCMP + H2O + H+ ⇌ dUMP + Ammonium  (cytoplasm)
   Genes: FD12_RS02830

5. DUTP Diphosphatase, EC 3.6.1.-, 3.6.1.23, 3.6.1.9
   dUTP + H2O → dUMP + H+ + Diphosphate  (cytoplasm)
   Genes: FD12_RS04410

6. 5-Methylcytosine aminohydrolase, EC 3.5.4.1
   5-Methylcytosine + H2O + H+ → Ammonium + Thymine  (cytoplasm)
   Genes: FD12_RS07640